Galactose metabolism in Bordetella flabilis

Class: Carbohydrate metabolism. Proteins placed by automatic annotation (unreviewed entries).

Member: UDP-glucose 4-epimerase (EC 5.1.3.2). Genes: BAU07_07510 (A0A193GBH2), BAU07_18550 (A0A193GFL7)
  UDP-alpha-D-glucose = UDP-alpha-D-galactose [RHEA:22168]
